Pathway: Protein processing in endoplasmic reticulum - Ilumatobacter coccineus
KEGG pathway aym04141
Organism: Ilumatobacter coccineus (Prokaryotes > Bacteria > Actinomycetota > Ilumatobacter)
Genes are placed on KEGG's reference pathway by orthology. The organism may not use every step.
Only part of this genome's gene assignments is listed here.
Class: Genetic Information Processing > Folding, sorting and degradation

## Genes
- hsp18 (YM304_04600): HSP20 family protein [K13993]
